Tetrahydrofolate interconversion in Kozakia baliensis

Class: One-carbon metabolism. Proteins placed by automatic annotation (unreviewed entries).

Member: glycine hydroxymethyltransferase (EC 2.1.2.1); D-alanine 2-hydroxymethyltransferase (EC 2.1.2.7). Genes: glyA (A0U89_06775, A0A1D8UTA6)
  (6R)-5,10-methylene-5,6,7,8-tetrahydrofolate + glycine + H2O = (6S)-5,6,7,8-tetrahydrofolate + L-serine [RHEA:15481]
  (6R)-5,10-methylene-5,6,7,8-tetrahydrofolate + D-alanine + H2O = 2-methylserine + (6S)-5,6,7,8-tetrahydrofolate [RHEA:10064]
Member: methenyltetrahydrofolate cyclohydrolase (EC 3.5.4.9); methylenetetrahydrofolate dehydrogenase (NADP(+)) (EC 1.5.1.5). Genes: folD (A0U89_00070, A0A1D8UQ64)
  (6R)-5,10-methenyltetrahydrofolate + H2O = (6R)-10-formyltetrahydrofolate + H(+) [RHEA:23700]
  (6R)-5,10-methylene-5,6,7,8-tetrahydrofolate + NADP(+) = (6R)-5,10-methenyltetrahydrofolate + NADPH [RHEA:22812]
Other members. Genes: A0U89_00075 (A0A1D8UQ65)
